Organism: Dentipellis fragilis. Proteins placed by automatic annotation (unreviewed entries).

Sub-pathway: L-histidine from 5-phospho-alpha-D-ribose 1-diphosphate
Step 1 of 9: ATP phosphoribosyltransferase (EC 2.4.2.17). Genes: EVG20_g5826 (A0A4Y9YSS6)
  1-(5-phospho-beta-D-ribosyl)-ATP + diphosphate = 5-phospho-alpha-D-ribose 1-diphosphate + ATP [RHEA:18473]
Step 3 of 9: phosphoribosyl-AMP cyclohydrolase (EC 3.5.4.19); phosphoribosyl-ATP diphosphatase (EC 3.6.1.31). Genes: EVG20_g93 (A0A4Y9ZGG7)
  1-(5-phospho-beta-D-ribosyl)-5'-AMP + H2O = 1-(5-phospho-beta-D-ribosyl)-5-[(5-phospho-beta-D-ribosylamino)methylideneamino]imidazole-4-carboxamide [RHEA:20049]
  1-(5-phospho-beta-D-ribosyl)-ATP + H2O = 1-(5-phospho-beta-D-ribosyl)-5'-AMP + diphosphate + H(+) [RHEA:22828]
Step 4 of 9: 1-(5-phosphoribosyl)-5-[(5-phosphoribosylamino)methylideneamino]imidazole-4-carboxamide isomerase (EC 5.3.1.16). Genes: EVG20_g35 (A0A4Y9ZHM2)
  1-(5-phospho-beta-D-ribosyl)-5-[(5-phospho-beta-D-ribosylamino)methylideneamino]imidazole-4-carboxamide = 5-[(5-phospho-1-deoxy-D-ribulos-1-ylimino)methylamino]-1-(5-phospho-beta-D-ribosyl)imidazole-4-carboxamide [RHEA:15469]
Step 5 of 9: imidazole glycerol-phosphate synthase (EC 4.3.2.10); glutaminase (EC 3.5.1.2). Genes: EVG20_g8710 (A0A4Y9Y6E5)
  5-[(5-phospho-1-deoxy-D-ribulos-1-ylimino)methylamino]-1-(5-phospho-beta-D-ribosyl)imidazole-4-carboxamide + L-glutamine = D-erythro-1-(imidazol-4-yl)glycerol 3-phosphate + 5-amino-1-(5-phospho-beta-D-ribosyl)imidazole-4-carboxamide + L-glutamate + H(+) [RHEA:24793]
  L-glutamine + H2O = L-glutamate + NH4(+) [RHEA:15889]
Step 6 of 9: imidazoleglycerol-phosphate dehydratase (EC 4.2.1.19). Genes: EVG20_g5569 (A0A4Y9YUV1)
  D-erythro-1-(imidazol-4-yl)glycerol 3-phosphate = 3-(imidazol-4-yl)-2-oxopropyl phosphate + H2O [RHEA:11040]
Step 8 of 9: histidinol-phosphatase (EC 3.1.3.15). Genes: EVG20_g5258 (A0A4Y9YW62)
  L-histidinol phosphate + H2O = L-histidinol + phosphate [RHEA:14465]
Step 9 of 9: histidinol dehydrogenase (EC 1.1.1.23). Genes: EVG20_g6002 (A0A4Y9YQ38)
  L-histidinol + 2 NAD(+) + H2O = L-histidine + 2 NADH + 3 H(+) [RHEA:20641]

Pathway: L-histidine biosynthesis (amino-acid biosynthesis) in Dentipellis fragilis.
